L-methionine biosynthesis via salvage pathway in Alkalihalophilus pseudofirmus OF4

Class: Amino-acid biosynthesis. Proteins placed by automatic annotation (unreviewed entries).

Sub-pathway: S-methyl-5-thio-alpha-D-ribose 1-phosphate from S-methyl-5'-thioadenosine (hydrolase route)
Step 1 of 2: adenosylhomocysteine nucleosidase (EC 3.2.2.9); methylthioadenosine nucleosidase (EC 3.2.2.16). Genes: mtnN (BpOF4_12870, D3FXB4)
  S-methyl-5'-thioadenosine + H2O = 5-(methylsulfanyl)-D-ribose + adenine [RHEA:13617]
  5'-deoxyadenosine + H2O = 5-deoxy-D-ribose + adenine [RHEA:29859]
  S-adenosyl-L-homocysteine + H2O = S-(5-deoxy-D-ribos-5-yl)-L-homocysteine + adenine [RHEA:17805]
Step 2 of 2: S-methyl-5-thioribose kinase (EC 2.7.1.100). Genes: mtnK (BpOF4_14670, D3FZB4)
  5-(methylsulfanyl)-D-ribose + ATP = 5-(methylsulfanyl)-alpha-D-ribose 1-phosphate + ADP + H(+) [RHEA:22312]

Sub-pathway: L-methionine from S-methyl-5-thio-alpha-D-ribose 1-phosphate
Step 1 of 6: S-methyl-5-thioribose-1-phosphate isomerase (EC 5.3.1.23). Genes: mtnA (BpOF4_14665, D3FZB3)
  5-(methylsulfanyl)-alpha-D-ribose 1-phosphate = 5-(methylsulfanyl)-D-ribulose 1-phosphate [RHEA:19989]
Step 2 of 6: methylthioribulose 1-phosphate dehydratase (EC 4.2.1.109). Genes: mtnB (BpOF4_14685, D3FZB7)
  5-(methylsulfanyl)-D-ribulose 1-phosphate = 5-methylsulfanyl-2,3-dioxopentyl phosphate + H2O [RHEA:15549]
Step 3 of 6: 2,3-diketo-5-methylthiopentyl-1-phosphate enolase (EC 5.3.2.5). Genes: mtnW (BpOF4_14675, D3FZB5)
  5-methylsulfanyl-2,3-dioxopentyl phosphate = 2-hydroxy-5-methylsulfanyl-3-oxopent-1-enyl phosphate [RHEA:18769]
Step 4 of 6: 2-hydroxy-3-keto-5-methylthiopentenyl-1-phosphate phosphatase (EC 3.1.3.87). Genes: mtnX (BpOF4_14680, D3FZB6)
  2-hydroxy-5-methylsulfanyl-3-oxopent-1-enyl phosphate + H2O = 1,2-dihydroxy-5-(methylsulfanyl)pent-1-en-3-one + phosphate [RHEA:14481]
Step 5 of 6: acireductone dioxygenase (Ni(2+)-requiring) (EC 1.13.11.53); acireductone dioxygenase (Fe(2+)-requiring) (EC 1.13.11.54). Genes: mtnD (BpOF4_14690, D3FZB8)
  1,2-dihydroxy-5-(methylsulfanyl)pent-1-en-3-one + O2 = 3-(methylsulfanyl)propanoate + CO + formate + 2 H(+) [RHEA:14161]
  1,2-dihydroxy-5-(methylsulfanyl)pent-1-en-3-one + O2 = 4-methylsulfanyl-2-oxobutanoate + formate + 2 H(+) [RHEA:24504]

Not placed at a step:
Other members. Genes: mtmN (BpOF4_03810, D3FX73)
